Protoporphyrin-IX biosynthesis in Adhaeribacter pallidiroseus

Class: Porphyrin-containing compound metabolism. Proteins placed by automatic annotation (unreviewed entries).

Sub-pathway: 5-aminolevulinate from L-glutamyl-tRNA(Glu)
Step 1 of 2: glutamyl-tRNA reductase (EC 1.2.1.70). Genes: hemA (AHMF7616_05104, A0A369QNL1)
  (S)-4-amino-5-oxopentanoate + tRNA(Glu) + NADP(+) = L-glutamyl-tRNA(Glu) + NADPH + H(+) [RHEA:12344]
Step 2 of 2: glutamate-1-semialdehyde 2,1-aminomutase (EC 5.4.3.8). Genes: hemL (AHMF7616_00585, A0A369QEI9)
  (S)-4-amino-5-oxopentanoate = 5-aminolevulinate [RHEA:14265]

Sub-pathway: coproporphyrinogen-III from 5-aminolevulinate
Step 1 of 4: porphobilinogen synthase (EC 4.2.1.24). Genes: hemB (AHMF7616_04978, A0A369QT10)
  2 5-aminolevulinate = porphobilinogen + 2 H2O + H(+) [RHEA:24064]
Step 4 of 4: uroporphyrinogen decarboxylase (EC 4.1.1.37). Genes: hemE (AHMF7616_02447, A0A369QNP4)
  uroporphyrinogen III + 4 H(+) = coproporphyrinogen III + 4 CO2 [RHEA:19865]

Sub-pathway: protoporphyrin-IX from protoporphyrinogen-IX
Step 1 of 1. Genes: AHMF7616_01495 (A0A369QI38)
  protoporphyrinogen IX + 3 A = protoporphyrin IX + 3 AH2 [RHEA:62000]
